Organism: Bradyrhizobium diazoefficiens USDA 110. Proteins placed by automatic annotation (unreviewed entries).

Sub-pathway: D-ribose 5-phosphate from beta-D-ribopyranose
Step 2 of 2: ribokinase (EC 2.7.1.15). Genes: rbsK (H7C6L1)
  D-ribose + ATP = D-ribose 5-phosphate + ADP + H(+) [RHEA:13697]

Pathway: D-ribose degradation (carbohydrate metabolism) in Bradyrhizobium diazoefficiens USDA 110.
